CDP-diacylglycerol biosynthesis in Phytophthora fragariae

Class: Phospholipid metabolism. Proteins placed by automatic annotation (unreviewed entries).

Sub-pathway: CDP-diacylglycerol from sn-glycerol 3-phosphate
Step 3 of 3: phosphatidate cytidylyltransferase (EC 2.7.7.41). Genes: PF005_g21665 (A0A6A3E4Z1), PF005_g15120 (A0A6A3ENW4), PF005_g15111 (A0A6A3RN81), PF005_g15123 (A0A6A3YH59), PF005_g11730 (A0A6A4DLB8), PF005_g2634 (A0A6A4EMF1)
  a 1,2-diacyl-sn-glycero-3-phosphate + CTP + H(+) = a CDP-1,2-diacyl-sn-glycerol + diphosphate [RHEA:16229]

Not placed at a step:
Other members. Genes: PF005_g15767 (A0A6A3XHN7)
